Organism: Panicum virgatum
Source: PlantRegMap
Method: promoter motif matches that lie in conserved elements or pass the FunTFBS conservation filter

Targets with a functional binding site (FunTFBS) (15):
Pavir.2KG523800, Pavir.2KG546300, Pavir.2NG149500, Pavir.2NG211200, Pavir.2NG259500, Pavir.4KG012900, Pavir.5KG498200, Pavir.6NG117500, Pavir.7KG019200, Pavir.7KG214200, Pavir.8KG053800, Pavir.8KG132900, Pavir.8KG291100, Pavir.8NG083500, Pavir.9NG532800

Targets with a motif in a conserved element (103):
Pavir.5NG242500, Pavir.4KG052600, Pavir.2NG640900, Pavir.4KG336600, Pavir.5NG580800, Pavir.9KG410500, Pavir.9KG359500, Pavir.1KG447500, Pavir.9KG348200, Pavir.7KG322000, Pavir.5KG099200, Pavir.6KG064200, Pavir.9NG010700, Pavir.5NG424200, Pavir.9NG012200, Pavir.2NG496400, Pavir.5KG742000, Pavir.J666100, Pavir.3KG277100, Pavir.9NG304600, Pavir.2NG498900, Pavir.1NG098700, Pavir.5KG521400, Pavir.5NG402400, Pavir.7NG440500,
Pavir.4KG015500, Pavir.9KG154900, Pavir.9KG509100, Pavir.7KG259700, Pavir.1NG111200, Pavir.3KG151300, Pavir.2NG060600, Pavir.9KG206200, Pavir.1KG436500, Pavir.5NG079400, Pavir.2NG449900, Pavir.9NG075900, Pavir.9NG231900, Pavir.8KG279900, Pavir.2NG122000, Pavir.9KG387600, Pavir.5KG244600, Pavir.7NG247500, Pavir.5NG103100, Pavir.2NG202700, Pavir.4NG254300, Pavir.6NG146900, Pavir.5NG283600, Pavir.3KG448300, Pavir.5NG407500,
Pavir.5KG193900, Pavir.3KG462800, Pavir.9NG469200, Pavir.9NG622600, Pavir.2NG103700, Pavir.2NG444400, Pavir.1NG449000, Pavir.2NG200300, Pavir.6KG328400, Pavir.J114800, Pavir.7KG193200, Pavir.8KG204100, Pavir.1KG537400, Pavir.1NG371100, Pavir.2NG499000, Pavir.9NG210800, Pavir.5NG079300, Pavir.2NG200400, Pavir.7NG130100, Pavir.1KG436300, Pavir.9NG759000, Pavir.5KG491300, Pavir.J440600, Pavir.7KG301000, Pavir.2NG386500,
Pavir.2KG085400, Pavir.9NG184600, Pavir.5KG187300, Pavir.5KG581600, Pavir.9KG018400, Pavir.4KG080700, Pavir.9NG135200, Pavir.9NG648200, Pavir.5NG188300, Pavir.5KG623200, Pavir.1NG354200, Pavir.J542600, Pavir.8KG143000, Pavir.4NG243800, Pavir.5KG689700, Pavir.5NG196300, Pavir.3NG031100, Pavir.9NG657900, Pavir.2NG332100, Pavir.1NG533300, Pavir.2KG078400, Pavir.9NG089000, Pavir.1KG107700, Pavir.9NG606600, Pavir.1KG295000,
Pavir.1NG564100, Pavir.2KG468400, Pavir.4NG165400

Regulon: Pavir.9KG253200 targets
